Organism: Atopostipes suicloacalis DSM 15692. Proteins placed by automatic annotation (unreviewed entries).

Member: non-specific protein-tyrosine kinase (EC 2.7.10.2). Genes: SAMN02745249_01246 (A0A1M4WP74), SAMN02745249_01335 (A0A1M4X225)
  L-tyrosyl-[protein] + ATP = O-phospho-L-tyrosyl-[protein] + ADP + H(+) [RHEA:10596]

Pathway: capsule polysaccharide biosynthesis (capsule biogenesis) in Atopostipes suicloacalis DSM 15692.
